A KEGG organism pathway
Organism: Ruminococcus torques (Prokaryotes > Bacteria > Clostridia > Mediterraneibacter)
Genes are placed on KEGG's reference pathway by orthology. The organism may not use every step.

## Reactions
Hydrogen selenide => Selenophosphoric acid. ATP + Hydrogen selenide + H2O <=> AMP + Selenophosphoric acid + Orthophosphate (R03595, EC 2.7.9.3). Catalysed by selenide, water dikinase: RTO_10040.
L-Selenocysteine => L-Selenocystathionine. O-Phosphorylhomoserine + L-Selenocysteine <=> L-Selenocystathionine + Orthophosphate (R04944, EC 2.5.1.48). Catalysed by cystathionine gamma-synthase: RTO_31710.
L-Selenocystathionine => Selenohomocysteine. L-Selenocystathionine + H2O <=> Selenohomocysteine + Ammonia + Pyruvate (R04941, EC 4.4.1.13). Catalysed by cysteine-S-conjugate beta-lyase: RTO_16260, RTO_31720.
Selenohomocysteine => L-Selenomethionine. Selenohomocysteine + 5-Methyltetrahydropteroyltri-L-glutamate <=> L-Selenomethionine + Tetrahydropteroyltri-L-glutamate (R09365, EC 2.1.1.13). Catalysed by 5-methyltetrahydrofolate--homocysteine methyltransferase: RTO_19850.
L-Selenomethionine => Selenomethionyl-tRNA(Met). ATP + L-Selenomethionine + tRNA(Met) <=> AMP + Diphosphate + Selenomethionyl-tRNA(Met) (R04773, EC 6.1.1.10). Catalysed by methionyl-tRNA synthetase: RTO_31850.
L-Selenocysteine => L-Selenocystathionine. O-Succinyl-L-homoserine + L-Selenocysteine <=> L-Selenocystathionine + Succinate (R04946, EC 2.5.1.48). Catalysed by cystathionine gamma-synthase: RTO_31710.
Selenate => Selenite. Selenite + H2O + Ferricytochrome c <=> Selenate + Ferrocytochrome c (R07229, EC 1.97.1.9). Catalysed by putative selenate reductase: RTO_24270; putative selenate reductase FAD-binding subunit: RTO_08590.
Selenite => Hydrogen selenide. Hydrogen selenide + 3 NADP+ + 3 H2O <=> Selenite + 3 NADPH + 5 H+ (R03596, EC 1.8.1.9). Catalysed by thioredoxin reductase (NADPH): RTO_05590.
Methylselenic acid => Methaneselenol. 2 NADPH + 2 H+ + Methylselenic acid <=> 2 NADP+ + 2 H2O + Methaneselenol (R09372, EC 1.8.1.9). Catalysed by thioredoxin reductase (NADPH): RTO_05590.

Name of this pathway: Selenocompound metabolism - Ruminococcus torques
KEGG pathway rto00450
Class: Metabolism > Metabolism of other amino acids
